# Integrin signaling - Phocoena phocoena (harbor porpoise)
KEGG pathway pphc04518
Organism: Phocoena phocoena (harbor porpoise) (Eukaryotes > Animals > Mammals > Artiodactyla)
Derived from the reference map by orthology, which does not show that the pathway is active here.
Only part of this genome's gene assignments is listed here.

## Interactions and regulation (reference wiring, genes placed by orthology)
* LAMC3 group (LAMC3, LAMB4, LAMA2, LAMA1, LAMA3, LAMA5, LAMA4, LAMB1, LAMB2, LAMB3, LAMC1, LAMC2) activates the complex of ITGB1 + ITGA3.
* VCAM1 activates the complex of ITGA9 + ITGB1.
* FN1 activates the complex of ITGB1 + ITGA5.
* FN1 activates the complex of ITGAV + ITGB1.
* COL1A2 group (COL1A2, COL1A1, COL2A1, COL4A4, COL4A3, COL4A1, COL4A2, COL4A6, COL4A5, COL6A6, COL6A5, COL6A1, COL6A2, COL6A3, COL9A2, COL9A1, COL9A3) activates the complex of ITGB1 + ITGA1.
* LAMC3 group activates the complex of ITGB1 + ITGA1.
* COL1A2 group activates the complex of ITGA2 + ITGB1.
* LAMC3 group activates the complex of ITGA2 + ITGB1.
* CHAD activates the complex of ITGA2 + ITGB1.
* RELN activates the complex of ITGB1 + ITGA3.
* THBS1 activates the complex of ITGB1 + ITGA3.
* LAMC3 group activates the complex of ITGB1 + ITGA6.
* SPP1 activates the complex of ITGA9 + ITGB1.
* TNR group (TNR, TNC, TNXB, TNN) activates the complex of ITGA9 + ITGB1.
* VCAM1 activates the complex of ITGB1 + ITGA4.
* MADCAM1 activates the complex of ITGB1 + ITGA4.
* CDH1 activates the complex of ITGAE + ITGB7.
* ICAM1/ICAM2 activates the complex of ITGAL + ITGB2.
* C3 activates the complex of ITGAM + ITGB2.
* ICAM1 activates the complex of ITGAM + ITGB2.
* FGA/FGB/FGG activates the complex of ITGAM + ITGB2.
* FN1 activates the complex of ITGA8 + ITGB1.
* VTN activates the complex of ITGA8 + ITGB1.
* TNR group activates the complex of ITGA8 + ITGB1.
* FBN1 activates the complex of ITGB1 + ITGA5.
* DSPP activates the complex of ITGB1 + ITGA5.
* SPP1 activates the complex of ITGB1 + ITGA5.
* THBS1 activates the complex of ITGB1 + ITGA5.
* SPP1 activates the complex of ITGAV + ITGB1.
* VTN activates the complex of ITGAV + ITGB1.
* VTN activates the complex of ITGAV + ITGB3.
* FN1 activates the complex of ITGAV + ITGB3.
* VWF activates the complex of ITGAV + ITGB3.
* SPP1 activates the complex of ITGAV + ITGB3.
* COL1A2 group activates the complex of ITGA10 + ITGB1.
* COL1A2 group activates the complex of ITGA11 + ITGB1.
* LAMC3 group activates the complex of ITGB1 + ITGA7.
* LAMC3 group activates the complex of ITGA6 + ITGB4.
* FN1 activates the complex of ITGA4 + ITGB7.
* FN1 activates the complex of ITGB1 + ITGA4.
* SPP1 activates the complex of ITGB1 + ITGA4.
* THBS1 activates the complex of ITGB1 + ITGA4.
* MADCAM1 activates the complex of ITGA4 + ITGB7.
* VCAM1 activates the complex of ITGA4 + ITGB7.
* C3 activates the complex of ITGAX + ITGB2.
* ICAM1 activates the complex of ITGAX + ITGB2.
* FGA/FGB/FGG activates the complex of ITGAX + ITGB2.
* VCAM1 activates the complex of ITGAD + ITGB2.
* FGA/FGB/FGG activates the complex of ITGAD + ITGB2.
* The complex of NPNT + FREM1/FREM2 + FRAS1 activates the complex of ITGA8 + ITGB1.
* FN1 activates the complex of ITGA2B + ITGB3.
* VWF activates the complex of ITGA2B + ITGB3.
* THBS1 activates the complex of ITGA2B + ITGB3.
* FGA/FGB/FGG activates the complex of ITGA2B + ITGB3.
* THBS1 activates the complex of ITGAV + ITGB3.
* VTN activates the complex of ITGAV + ITGB5.
* IBSP activates the complex of ITGAV + ITGB5.
* SPP1 activates the complex of ITGAV + ITGB5.
* DMP1 activates the complex of ITGAV + ITGB3.
* FGA/FGB/FGG activates the complex of ITGAV + ITGB3.
* TGFB1 activates the complex of ITGAV + ITGB5.
* SPP1 activates the complex of ITGA4 + ITGB7.
* FN1 activates the complex of ITGAD + ITGB2.
* VTN activates the complex of ITGA2B + ITGB3.
* FN1 activates the complex of ITGB6 + ITGAV.
* TNR group activates the complex of ITGB6 + ITGAV.
* FN1 activates the complex of ITGB8 + ITGAV.
* DSPP activates the complex of ITGB6 + ITGAV.
* TGFB1 activates the complex of ITGB6 + ITGAV.
* TGFB1 activates the complex of ITGB8 + ITGAV.
* CHAD group (LAMC3, CHAD, COL1A2, COL1A1, COL2A1, COL4A4, COL4A3, COL4A1, COL4A2, COL4A6, COL4A5, COL6A6, COL6A5, COL6A1, COL6A2, COL6A3, COL9A2, COL9A1, COL9A3, FREM1, FREM2, DMP1, DSPP, FBN1, FGA, FGB, FGG, LAMB4, FN1, NPNT, LAMA2, LAMA1, TNR, TNC, TNXB, TNN, IBSP, ICAM1, ICAM2, LAMA3, LAMA5, LAMA4, LAMB1, LAMB2, LAMB3, LAMC1, LAMC2, RELN, SPP1, TGFB1, THBS1, C3, VCAM1, VTN, VWF, FRAS1, MADCAM1, CDH1) activates the complex of ITGB1 group (ITGB1, ITGB2, ITGB3, ITGB4, ITGB5, ITGB6, ITGB7, ITGB8) + ITGA11 group (ITGA11, ITGA6, ITGA1, ITGA2, ITGA2B, ITGA3, ITGA4, ITGA5, ITGA7, ITGA9, ITGAD, ITGAE, ITGAL, ITGAM, ITGAV, ITGAX, ITGA10, ITGA8).
* The complex of ITGB1 group + ITGA11 group activates FLNA, TLN2/TLN1, VCL, PXN, ACTN4/ACTN1, FERMT3, the complex of PARVA/PARVB/PARVG + LIMS2/LIMS1 + ILK, PTK2 and SRC.
* PXN activates ACTB/ACTG1.
* VCL activates ACTB/ACTG1.
* TLN2/TLN1 activates ACTB/ACTG1.
* FLNA activates ACTB/ACTG1.
* The complex of PARVA/PARVB/PARVG + LIMS2/LIMS1 + ILK activates ACTB/ACTG1 and ARHGEF6.
* ARHGEF6 activates RAC1/RAC2/RAC3 and CDC42.
* CDC42 indirectly activates ACTB/ACTG1.
* RAC1/RAC2/RAC3 indirectly activates ACTB/ACTG1.
* ACTN4/ACTN1 activates ACTB/ACTG1.
* SRC activates PIK3R1 group (PIK3R1, PIK3R2, PIK3R3, PIK3CB, PIK3CA, PIK3CD).
* PIK3R1 group indirectly activates AKT1/AKT3/AKT2.
* AKT1/AKT3/AKT2 activates MTOR by phosphorylation.
* PTK2 activates PIK3R1 group.
* ILK inhibits GSK3B by phosphorylation.
* ILK activates AKT1/AKT3/AKT2 by phosphorylation.
* GSK3B inhibits CTNNB1 by phosphorylation.
* CTNNB1 indirectly activates CCND1/CCND2/CCND3.
* EGF group (EGF, VEGFC, VEGFD, HGF, IGF1, PDGFA, PDGFB, PGF, PDGFC, PDGFD, VEGFA, VEGFB) activates EGFR group (EGFR, ERBB2, FLT1, FLT4, IGF1R, KDR, MET, PDGFRA, PDGFRB).

## Genes
* PIK3CB (136121894): phosphatidylinositol-4,5-bisphosphate 3-kinase catalytic subunit alpha/beta/delta [K00922; EC 2.7.1.153]
* PIK3CA (136122218): phosphatidylinositol-4,5-bisphosphate 3-kinase catalytic subunit alpha/beta/delta [K00922; EC 2.7.1.153]
* PIK3CD (136137001): phosphatidylinositol-4,5-bisphosphate 3-kinase catalytic subunit alpha/beta/delta [K00922; EC 2.7.1.153]
* CTNNB1 (136129187): catenin beta 1 [K02105]
* PIK3R1 (136120986): phosphoinositide-3-kinase regulatory subunit alpha/beta/delta [K02649]
* PIK3R2 (136121133): phosphoinositide-3-kinase regulatory subunit alpha/beta/delta [K02649]
* PIK3R3 (136139988): phosphoinositide-3-kinase regulatory subunit alpha/beta/delta [K02649]
* GSK3B (136122492): glycogen synthase kinase 3 beta [K03083; EC 2.7.11.26]
* VWF (136131511): von Willebrand factor [K03900]
* FGA (136123695): fibrinogen alpha chain [K03903]
* FGB (136123294): fibrinogen beta chain [K03904]
* FGG (136123436): fibrinogen gamma chain [K03905]
* C3 (136119981): complement component 3 [K03990]
* EGF (136123312): (RefSeq) pro-epidermal growth factor isoform X1 [K04357]
* PDGFA (136134750): (RefSeq) platelet-derived growth factor subunit A isoform X1 [K04359]
* EGFR (136127833): epidermal growth factor receptor [K04361; EC 2.7.10.1]
* PDGFRA (136123568): platelet-derived growth factor receptor alpha [K04363; EC 2.7.10.1]
* RAC1 (136135112): Ras-related C3 botulinum toxin substrate 1 [K04392]
* CDC42 (136132990): cell division control protein 42 [K04393]
* FLNA (136141986): filamin-A [K04437]
* AKT1 (136118632): RAC serine/threonine-protein kinase [K04456; EC 2.7.11.1]
* AKT3 (136136354): RAC serine/threonine-protein kinase [K04456; EC 2.7.11.1]
* AKT2 (136141045): RAC serine/threonine-protein kinase [K04456; EC 2.7.11.1]
* CCND1 (136126616): G1/S-specific cyclin-D1 [K04503]
* ERBB2 (136138002): receptor tyrosine-protein kinase erbB-2 [K05083; EC 2.7.10.1]
* IGF1R (136118169): insulin-like growth factor 1 receptor [K05087; EC 2.7.10.1]
* PDGFRB (136119986): platelet-derived growth factor receptor beta [K05089; EC 2.7.10.1]
* FLT1 (136137781): FMS-like tyrosine kinase 1 [K05096; EC 2.7.10.1]
* FLT4 (136120336): FMS-like tyrosine kinase 4 [K05097; EC 2.7.10.1]
* KDR (136123466): kinase insert domain protein receptor [K05098; EC 2.7.10.1]
* MET (136128057): proto-oncogene tyrosine-protein kinase Met [K05099; EC 2.7.10.1]
* VEGFA (136128819): (RefSeq) vascular endothelial growth factor A, long form isoform X1 [K05448]
* VEGFC (136141797): (RefSeq) vascular endothelial growth factor C [K05449]
* VEGFD (136142970): (RefSeq) vascular endothelial growth factor D [K05449]
* PDGFC (136123836): (RefSeq) platelet-derived growth factor C [K05450]
* PDGFD (136127346): (RefSeq) platelet-derived growth factor D isoform X1 [K05450]
* IGF1 (136130428): (RefSeq) insulin-like growth factor I isoform X1 [K05459]
* HGF (136128547): (RefSeq) hepatocyte growth factor isoform X1 [K05460]
* LAMC1 (136138286): laminin, gamma 1 [K05635]
* LAMB1 (136128445): laminin, beta 1 [K05636]
* LAMA2 (136131848): laminin, alpha 1/2 [K05637]
* LAMA1 (136132578): laminin, alpha 1/2 [K05637]
* CDH1 (136140919): cadherin 1, type 1, E-cadherin [K05689]
* ACTB (136134336): actin beta/gamma 1 [K05692]
* ACTG1 (136138031): actin beta/gamma 1 [K05692]
* ACTN4 (136140435): actinin alpha 1/4 [K05699]
* ACTN1 (136142204): actinin alpha 1/4 [K05699]
* VCL (136136352): vinculin [K05700]
* SRC (136134900): tyrosine-protein kinase Src [K05704; EC 2.7.10.2]
* FN1 (136125955): fibronectin 1 [K05717]
* ITGAL (136134730): integrin alpha L [K05718]
* ITGB1 (136117990): integrin beta 1 [K05719]
* PTK2 (136137121): focal adhesion kinase 1 [K05725; EC 2.7.10.2]
* ARHGEF6 (136143056): Rho guanine nucleotide exchange factor 6 [K05729]
* PXN (136133262): paxillin [K05760]
* COL1A2 (136127864): collagen type I alpha [K06236]
* COL1A1 (136138667): collagen type I alpha [K06236]
* COL4A4 (136125443): collagen type IV alpha [K06237]
* COL4A3 (136125966): collagen type IV alpha [K06237]
* COL4A1 (136137480): collagen type IV alpha [K06237]
* COL4A2 (136137571): collagen type IV alpha [K06237]
* COL4A6 (136142223): collagen type IV alpha [K06237]
* COL4A5 (136142442): collagen type IV alpha [K06237]
* COL6A6 (136122632): collagen type VI alpha [K06238]
* COL6A5 (136122768): collagen type VI alpha [K06238]
* COL6A1 (136122912): collagen type VI alpha [K06238]
* COL6A2 (136122926): collagen type VI alpha [K06238]
* COL6A3 (136125980): collagen type VI alpha [K06238]
* LAMA3 (136132563): laminin, alpha 3/5 [K06240]
* LAMA5 (136135449): laminin, alpha 3/5 [K06240]
* LAMA4 (136131867): laminin, alpha 4 [K06241]
* LAMB2 (136129939): laminin, beta 2 [K06243]
* LAMB3 (136127496): laminin, beta 3 [K06244]
* LAMB4 (136127877): laminin, beta 4 [K06245]
* LAMC2 (136120575): laminin, gamma 2 [K06246]
* LAMC3 (136125148): laminin, gamma 3 [K06247]
* CHAD (136138790): chondroadherin [K06248]
* RELN (136128075): reelin [K06249; EC 3.4.21.-]
* SPP1 (136123328): secreted phosphoprotein 1 [K06250]
* VTN (136138318): vitronectin [K06251]
* TNR (136120567): tenascin [K06252]
* TNC (136124540): tenascin [K06252]
* TNXB (136128780): tenascin [K06252]
* TNN (136131224): tenascin [K06252]
* IBSP (136123708): integrin binding sialoprotein [K06253]
* TLN2 (136119260): talin [K06271]
* TLN1 (136124846): talin [K06271]
* ILK (136126298): integrin-linked kinase [K06272; EC 2.7.11.1]
* PARVA (136126607): parvin [K06275]
* PARVB (136130525): parvin [K06275]
* PARVG (136131250): parvin [K06275]
* ITGAM (136135272): integrin alpha M [K06461]
* ITGAX (136135078): integrin alpha X [K06462]
* ITGB2 (136122158): integrin beta 2 [K06464]
* ITGA2B (136137975): integrin alpha 2B [K06476]
* ITGA1 (136120155): integrin alpha 1 [K06480]
* ITGA2 (136119964): integrin alpha 2 [K06481]
* ITGA3 (136138145): integrin alpha 3 [K06482]
* ITGA4 (136125506): integrin alpha 4 [K06483]
* ITGA5 (136131197): integrin alpha 5 [K06484]
* ITGA6 (136126007): integrin alpha 6 [K06485]
* ITGAV (136126124): integrin alpha V [K06487]
* ICAM1 (136120621): intercellular adhesion molecule 1 [K06490]
* ITGB3 (136138537): integrin beta 3 [K06493]
* ICAM2 (136138901): intercellular adhesion molecule 2 [K06523]
* ITGAE (136139150): integrin alpha E [K06524]
* ITGB4 (136138647): integrin beta 4 [K06525]
* VCAM1 (136118795): vascular cell adhesion molecule 1 [K06527]
* ITGA7 (136131277): integrin alpha 7 [K06583]
* ITGA8 (136118100): integrin alpha 8 [K06584]
* ITGA9 (136129101): integrin alpha 9 [K06585]
* ITGA10 (136122407): integrin alpha 10 [K06586]
* ITGA11 (136118490): integrin alpha 11 [K06587]
* ITGB5 (136122668): integrin beta 5 [K06588]
* ITGB6 (136125623): integrin beta 6 [K06589]
* ITGB7 (136130869): integrin beta 7 [K06590]
* ITGB8 (136127894): integrin beta 8 [K06591]
* ITGAD (136135271): integrin alpha D [K06594]
* MADCAM1 (136120477): mucosal vascular addressin cell adhesion molecule 1 [K06779]
* NPNT (136123235): nephronectin [K06824]
* FBN1 (136119436): fibrillin 1 [K06825]
* MTOR (136123072): serine/threonine-protein kinase mTOR [K07203; EC 2.7.11.1]
* RAC2 (136130879): Ras-related C3 botulinum toxin substrate 2 [K07860]
* RAC3 (136138781): Ras-related C3 botulinum toxin substrate 3 [K07861]
* COL9A2 (136125015): collagen type IX alpha [K08131]
* COL9A1 (136131921): collagen type IX alpha [K08131]
* COL9A3 (136135155): collagen type IX alpha [K08131]
* CCND2 (136130547): G1/S-specific cyclin-D2 [K10151]
* CCND3 (136128857): G1/S-specific cyclin-D3 [K10152]
* TGFB1 (136141311): (RefSeq) transforming growth factor beta-1 proprotein isoform X1 [K13375]
* THBS1 (136118049): thrombospondin 1 [K16857]
* VEGFB (136127135): (RefSeq) vascular endothelial growth factor B isoform X1 [K16858]
* PGF (136118752): (RefSeq) placenta growth factor isoform X1 [K16859]
* FERMT3 (136127633): kindlin 3 [K17084]
* PDGFB (136130582): (RefSeq) platelet-derived growth factor subunit B isoform X1 [K17386]
* COL2A1 (136131160): collagen type II alpha [K19719]
* DMP1 (136123772): dentin matrix acidic phosphoprotein 1 [K23328]
* LIMS2 (136126137): LIM and senescent cell antigen-like-containing domain protein 1/2 [K23354]
* LIMS1 (136133988): LIM and senescent cell antigen-like-containing domain protein 1/2 [K23354]
* FRAS1 (136123349): extracelluar matrix protein FRAS1 [K23379]
* FREM1 (136124312): FRAS1-related extracelluar matrix protein 1/2 [K23380]
* FREM2 (136137627): FRAS1-related extracelluar matrix protein 1/2 [K23380]
* DSPP (136123847): dentin sialophosphoprotein [K23573]
